putrescine degradation IV

Organism: Ricinus communis
Source: CastorbeanCyc enzyme list, placed on PMN pathways by enzyme name (computationally predicted pathway/genome database)

Identifier: PWY-2
Pathway class: Putrescine Degradation
Evidence in the reference record: experimental
References: PMID 9681017

Summary (from the reference record of this pathway):
General Backround Polyamines (the most common of which are putrescine, spermidine and spermine), a group of positively charged small molecules present in virtually in all living organisms, have been implicated in many biological processes, including binding to nucleic acids, stabilizing membranes, and stimulating several enzymes [PMID 3157043, 4873311, 1409623, 2185470]. Although polyamines are clearly necessary for optimal cell growth, a surplus of polyamines can cause inhibition of growth and protein synthesis [PMID 8223591], and thus a balance is desired between the production and breakdown of polyamines About This Pathway The unique feature of this pathway is the enzyme catalyzing the first step, a H2O2-generating copper-containing amine oxidase that acts upon putrescine.

Reactions in order:
1. dioxygen + H2O + putrescine => ammonium + hydrogen peroxide + 4-aminobutanal (EC 1.4.3.10; PUTRESCINE-OXIDASE-RXN)
   enzyme: putrescine oxidase, encoded by 50447.T000001, 29726.T000009, 29726.T000011, 29726.T000012, 29726.T000013, 29726.T000014
2. 4-aminobutanal <=> 1-pyrroline + H2O (EC 2.6.1.82; RXN-6423; spontaneous)
3. 4-aminobutanal + NAD+ + H2O => 4-aminobutanoate + NADH + 2 H+ (EC 1.2.1.19; AMINOBUTDEHYDROG-RXN)
   no enzyme is linked to this step in the database
   follows step 1

Genes (6): 50447.T000001, 29726.T000009, 29726.T000011, 29726.T000012, 29726.T000013, 29726.T000014
